3,4-dihydroxybenzoate biosynthesis in Venturia inaequalis

Class: Aromatic compound metabolism. Proteins placed by automatic annotation (unreviewed entries).

Sub-pathway: 3,4-dihydroxybenzoate from 3-dehydroquinate
Step 1 of 2: 3-dehydroquinate dehydratase (EC 4.2.1.10). Genes: qutE (EG327_003913, A0A8H3V1S5)
  3-dehydroquinate = 3-dehydroshikimate + H2O [RHEA:21096]
